N-acetylneuraminate degradation in Streptomyces stelliscabiei

Class: Amino-sugar metabolism. Proteins placed by automatic annotation (unreviewed entries).

Sub-pathway: D-fructose 6-phosphate from N-acetylneuraminate
Step 5 of 5: glucosamine-6-phosphate deaminase (EC 3.5.99.6). Genes: nagB (H4687_006299, A0A8I0TSK6)
  alpha-D-glucosamine 6-phosphate + H2O = beta-D-fructose 6-phosphate + NH4(+) [RHEA:12172]
